Regulon: WRKY3 targets
Species: Arabidopsis thaliana
Database: PlantRegMap
Transcription factor gene: AT2G03340
Family: WRKY
Product: WRKY DNA-binding protein 3
Method: promoter motif matches that lie in conserved elements or pass the FunTFBS conservation filter

Targets with a functional binding site (FunTFBS) (75):
ALG10, ALPHA DOX2, ARFD1A, AT1G06840, AT1G21380, AT1G23560, AT1G25390, AT1G33840, AT1G34750, AT1G62320, AT1G68940, AT1G69450, AT1G72200, AT1G80450, AT2G03130, AT2G17760, AT2G30020, AT2G30100, AT2G39518, AT3G03500, AT3G06142, AT3G12020, AT3G23175, AT3G47670, AT3G53080,
AT3G60200, AT3G62120, AT4G03260, AT4G20000, AT4G20930, AT4G34180, AT4G36105, AT5G05230, AT5G07040, AT5G07150, AT5G08310, AT5G08690, AT5G16210, AT5G24040, AT5G44090, AT5G45670, AT5G54860, ATMND1, CAM2, DFR, ERO1, GER2, GSO1, HDG7, IDL1,
IOS1, LDOX, LUL4, LYK5, MEE16, MIR157c, mtHsc70-1, NIP5;1, OBE1, OCT2, PEP7, PLL3, PYD2, RGXT2, RHS19, RLP36, SLAH4, SP1L3, SUT2, UREG, VSR5, WAKL2, WOX4, WRKY15, WRKY9

Targets with a motif in a conserved element (238):
AMY2, AT5G48370, AT3G01820, LYK4, CK1, PSAD-2, AT5G54855, TO1, CYP705A27, AT2G35880, rps4, AT1G76970, TAS3, PUB17, AT3G55840, AT1G59910, AT5G52140, SDR5, ENGase85A, AT3G22020, AT3G47110, NGA1, MMD1, LOG4, AT4G27480,
AT5G07360, AT3G03000, AT5G62420, AT2G47630, NAC101, AT3G05390, AT3G47380, FBW2, AT4G20770, NHL3, AT1G02360, SPHK2, AT5G05330, SPPL4, AT3G24518, AT1G11925, MEK1, rbcL, CYCD3;3, AT5G16940, AT1G59960, CRK26, AT1G19380, AT3G51360, AT2G28450,
SPL1, AT4G38820, TTL3, AT5G53050, DUR, AT3G26440, IPK2a, AT4G15670, AT2G30300, AT1G17850, PDE337, AT1G52200, AT2G34330, UPS1, RIN4, AT1G55450, VSR6, AT1G59970, AT1G30680, AT3G13175, AT4G24290, AT5G25920, AMT1;1, AT4G10465, ATSYTF,
petB, EMB2024, SCRL3, AT1G48640, PIP5K3, 3BETAHSD/D1, ATB' GAMMA, CYP705A6, AT3G29430, AT2G32600, AT2G34350, IDD12, AT1G06135, NPR4, AT5G67410, TT8, AT3G15518, AT2G33950, AT1G59740, AT2G03810, AT1G13550, CSLB01, CPK6, AT5G18210, AT2G23200,
AT2G28460, EP3, AT5G11970, NAK, AT1G13000, CERK1, AT1G23840, LACS4, AT1G17860, AT3G09960, CYP705A33, EXO70C2, AT1G61270, AT3G26910, PROT2, AT3G56410, RGF1, AT1G55460, BAK1, AT1G12990, AT4G22530, AT1G48200, AT1G51850, AT4G16500, AT5G40275,
AT5G23340, PIRL1, AT4G02250, AT1G03670, HB24, ZIP8, AT1G78830, GER1, AT4G31250, AT2G23450, MED6, KAC1, AT3G01830, AT4G40011, AT1G76120, AT2G13665, P4H5, SAR1, AT3G53770, MIR780, AT2G41640, AT5G15870, AT5G62150, AT3G48570, AT1G49032,
AT3G61200, NHX4, AT5G46510, AT1G12760, FRU, AT4G16563, AT5G53030, AT5G57230, UVR8, LURP1, AT1G26690, GLP5, psbH, WAVH2, NHO1, AT3G49400, AT1G29290, AT4G08850, SULTR1;1, AT3G28670, XT2, CNGC3, AT4G13500, AT5G22840, AT5G54850,
AT1G77765, PSY1, AT5G59700, AT5G20045, AT2G31620, AT1G74780, AT5G59990, AGO7, PHO2, EXPA8, CNX5, AT3G29034, YSL8, AT1G65850, AT1G07170, AT3G27110, ISU1, AT3G01920, pEARLI4, AT3G57940, AT2G23700, WRKY42, ATL15, AT5G41100, AAE18,
AT3G62220, PP2C5, AT2G43760, AT1G64380, AT3G49410, AT1G07160, AT5G53486, AT1G16100, AT1G12250, AT2G41120, AT5G61560, NIP3;1, FH8, AT3G57760, CHIA, AT3G28480, ATFP8, AT4G36500, AT3G27150, psbN, AT3G13525, AT5G55131, AT5G53080, AT5G23027, AT5G42440,
WRKY29, AT1G57700, WAKL6, AT3G49130, AT1G05450, AT4G16710, AT1G44160, AT1G26773, AT5G64830, AT1G78530, RBL6, DAF1, NiaP
